L-valine degradation in Actinopolyspora xinjiangensis

Class: Amino-acid degradation. Proteins placed by automatic annotation (unreviewed entries).

Member: 3-hydroxyisobutyrate dehydrogenase (EC 1.1.1.31). Genes: SAMN04487905_106156 (A0A1H0UA83)
  3-hydroxy-2-methylpropanoate + NAD(+) = 2-methyl-3-oxopropanoate + NADH + H(+) [RHEA:17681]
